MapMan bin: RNA processing > organelle machinery > pre-mRNA splicing > plastidial RNA splicing > group-II intron splicing > ribonuclease (RNC1)
Species: Punica granatum
Database: MapMan bin assignment (PLAZA 5.0)
Identifier: 16.11.4.1.1.2
Parent bin: RNA processing > organelle machinery > pre-mRNA splicing > plastidial RNA splicing > group-II intron splicing

Genes assigned to this bin (1):
- PGR004G0129
